One subsystem of EMBL GEMs Nitrosococcus watsonii C 113, a genome-scale metabolic model of Nitrosococcus watsonii C 113: 54 reactions and 17 genes.
The model file names no subsystems; reactions are grouped by the subsystem or pathway that their identifiers have in BiGG, VMH, KEGG or MetaCyc, so a group may be only a fragment of its pathway.

- Butanoyl-CoA + FAD <-> Crotonoyl-CoA + FADH2 in the cytosol. Acyl-CoA dehydrogenase (butanoyl-CoA) (EC 1.3.99.3), encoded by WP_013220393.1.
- (S)-3-Hydroxybutanoyl-CoA <-> Crotonoyl-CoA + H2O in the cytosol. 3-hydroxyacyl-CoA dehydratase (3-hydroxybutanoyl-CoA) (EC 4.2.1.55), encoded by WP_013220395.1.
- FAD + Hexanoyl-CoA (n-C6:0CoA) <-> FADH2 + Trans-Hex-2-enoyl-CoA in the cytosol. Acyl-CoA dehydrogenase (hexanoyl-CoA) (EC 1.3.99.3), encoded by WP_013220393.1.
- (S)-3-Hydroxyhexanoyl-CoA <-> H2O + Trans-Hex-2-enoyl-CoA in the cytosol. 3-hydroxyacyl-CoA dehydratase (3-hydroxyhexanoyl-CoA) (EC 4.2.1.74), encoded by WP_013220395.1.
- FAD + Octanoyl-CoA (n-C8:0CoA) <-> FADH2 + Trans-Oct-2-enoyl-CoA in the cytosol. Acyl-CoA dehydrogenase (octanoyl-CoA) (EC 1.3.99.3), encoded by WP_013220393.1.
- (S)-3-Hydroxyoctanoyl-CoA <-> H2O + Trans-Oct-2-enoyl-CoA in the cytosol. 3-hydroxyacyl-CoA dehydratase (3-hydroxyoctanoyl-CoA) (EC 4.2.1.74), encoded by WP_013220395.1.
- Dodecanoyl-CoA (n-C12:0CoA) + FAD -> Trans-Dodec-2-enoyl-CoA + FADH2 in the cytosol. Acyl-CoA dehydrogenase (dodecanoyl-CoA) (EC 1.3.99.3), encoded by WP_013220393.1.
- (S)-3-Hydroxydodecanoyl-CoA <-> Trans-Dodec-2-enoyl-CoA + H2O in the cytosol. 3-hydroxyacyl-CoA dehydratase (3-hydroxydodecanoyl-CoA) (EC 4.2.1.74), encoded by WP_013220395.1.
- FAD + Tetradecanoyl-CoA (n-C14:0CoA) <-> FADH2 + Trans-Tetradec-2-enoyl-CoA in the cytosol. Acyl-CoA dehydrogenase (tetradecanoyl-CoA) (EC 1.3.99.3), encoded by WP_013220393.1.
- Tetradecenoyl-CoA (n-C14:1CoA) <-> Trans-Tetradec-2-enoyl-CoA in the cytosol. 3-cis-2-trans-enoyl-CoA isomerase (EC 5.3.3.8), encoded by WP_013219207.1.
- (S)-3-Hydroxytetradecanoyl-CoA <-> H2O + Trans-Tetradec-2-enoyl-CoA in the cytosol. 3-hydroxyacyl-CoA dehydratase (3-hydroxytetradecanoyl-CoA) (EC 4.2.1.74), encoded by WP_013220395.1.
- FAD + Stearoyl-CoA (n-C18:0CoA) <-> FADH2 + Trans-Octadec-2-enoyl-CoA in the cytosol. Acyl-CoA dehydrogenase (octadecanoyl-CoA), encoded by WP_013220393.1.
- Octadecenoyl-CoA (n-C18:1CoA) <-> Trans-Octadec-2-enoyl-CoA in the cytosol. 3-cis-2-trans-enoyl-CoA isomerase (EC 5.3.3.8), encoded by WP_013219207.1.
- (S)-3-Hydroxyoctadecanoyl-CoA <-> H2O + Trans-Octadec-2-enoyl-CoA in the cytosol. 3-hydroxyacyl-CoA dehydratase (3-hydroxyoctadecanoyl-CoA) (EC 4.2.1.134), encoded by WP_013220395.1.
- Hexadecenoyl-CoA (n-C16:1CoA) <-> Trans-Hexadec-2-enoyl-CoA in the cytosol. 3-cis-2-trans-enoyl-CoA isomerase (EC 5.3.3.8), encoded by WP_013219207.1.
- FAD + Palmitoyl-CoA (n-C16:0CoA) <-> FADH2 + Trans-Hexadec-2-enoyl-CoA in the cytosol. Acyl-CoA dehydrogenase (hexadecanoyl-CoA) (EC 1.3.99.3), encoded by WP_013220393.1.
- (S)-3-Hydroxyhexadecanoyl-CoA <-> H2O + Trans-Hexadec-2-enoyl-CoA in the cytosol. 3-hydroxyacyl-CoA dehydratase (3-hydroxyhexadecanoyl-CoA) (EC 4.2.1.74), encoded by WP_013220395.1.
- 2 Acetyl-CoA <-> Acetoacetyl-CoA + CoA in the cytosol. Acetyl-CoA C-acetyltransferase (EC 2.3.1.9), encoded by WP_013220394.1 or WP_013221183.1.
- Acetoacetyl-CoA + H+ + NADH <-> (S)-3-Hydroxybutanoyl-CoA + NAD+ in the cytosol. 3-hydroxyacyl-CoA dehydrogenase (acetoacetyl-CoA) (EC 1.1.1.35), encoded by WP_013220395.1.
- (S)-3-Hydroxybutanoyl-CoA + NAD+ -> Acetoacetyl-CoA + H+ + NADH in the cytosol. 3-hydroxyacyl-CoA dehydrogenase (acetoacetyl-CoA) (EC 1.1.1.35), encoded by WP_013219207.1 or WP_013220395.1.
- Acetoacetyl-CoA + CoA -> 2 Acetyl-CoA in the cytosol. 3-ketoacyl-CoA thiolase (EC 2.3.1.9), encoded by WP_013220394.1.
- Acetyl-CoA + Butanoyl-CoA <-> 3-Oxohexanoyl-CoA + CoA in the cytosol. Acetyl-CoA C-acyltransferase (butanoyl-CoA) (r) (EC 2.3.1.9), encoded by WP_013220394.1.
- 3-Oxohexanoyl-CoA + H+ + NADH <-> (S)-3-Hydroxyhexanoyl-CoA + NAD+ in the cytosol. 3-hydroxyacyl-CoA dehydrogenase (3-oxohexanoyl-CoA) (EC 1.1.1.35), encoded by WP_013220395.1.
- (S)-3-Hydroxyhexanoyl-CoA + NAD+ -> 3-Oxohexanoyl-CoA + H+ + NADH in the cytosol. 3-hydroxyacyl-CoA dehydrogenase (3-oxohexanoyl-CoA) (EC 1.1.1.35), encoded by WP_013219207.1 or WP_013220395.1.
- Acetyl-CoA + Hexanoyl-CoA (n-C6:0CoA) <-> 3-Oxooctanoyl-CoA + CoA in the cytosol. Acetyl-CoA C-acyltransferase (hexanoyl-CoA) (r) (EC 2.3.1.9), encoded by WP_013220394.1.
- 3-Oxooctanoyl-CoA + H+ + NADH <-> (S)-3-Hydroxyoctanoyl-CoA + NAD+ in the cytosol. 3-hydroxyacyl-CoA dehydrogenase (3-oxooctanoyl-CoA) (EC 1.1.1.35), encoded by WP_013220395.1.
- (S)-3-Hydroxyoctanoyl-CoA + NAD+ -> 3-Oxooctanoyl-CoA + H+ + NADH in the cytosol. 3-hydroxyacyl-CoA dehydrogenase (3-oxooctanoyl-CoA) (EC 1.1.1.35), encoded by WP_013219207.1 or WP_013220395.1.
- Acetyl-CoA + Octanoyl-CoA (n-C8:0CoA) <-> 3-Oxodecanoyl-CoA + CoA in the cytosol. Acetyl-CoA C-acyltransferase (octanoyl-CoA) (r) (EC 2.3.1.9), encoded by WP_013220394.1.
- 3-Oxodecanoyl-CoA + H+ + NADH <-> (S)-3-Hydroxydecanoyl-CoA + NAD+ in the cytosol. 3-hydroxyacyl-CoA dehydrogenase (3-oxodecanoyl-CoA) (EC 1.1.1.35), encoded by WP_013220395.1.
- (S)-3-Hydroxydecanoyl-CoA <-> Trans-Dec-2-enoyl-CoA + H2O in the cytosol. 3-hydroxyacyl-CoA dehydratase (3-hydroxydecanoyl-CoA) (EC 4.2.1.74), encoded by WP_013220395.1.
- Decanoyl-CoA (n-C10:0CoA) + FAD <-> Trans-Dec-2-enoyl-CoA + FADH2 in the cytosol. Acyl-CoA dehydrogenase (decanoyl-CoA) (EC 1.3.99.3), encoded by WP_013220393.1.
- (S)-3-Hydroxydecanoyl-CoA + NAD+ -> 3-Oxodecanoyl-CoA + H+ + NADH in the cytosol. 3-hydroxyacyl-CoA dehydrogenase (3-oxodecanoyl-CoA) (EC 1.1.1.35), encoded by WP_013219207.1 or WP_013220395.1.
- Acetyl-CoA + Dodecanoyl-CoA (n-C12:0CoA) <-> 3-Oxotetradecanoyl-CoA + CoA in the cytosol. Acetyl-CoA C-acyltransferase (dodecanoyl-CoA) (r) (EC 2.3.1.9), encoded by WP_013220394.1.
- 3-Oxotetradecanoyl-CoA + H+ + NADH <-> (S)-3-Hydroxytetradecanoyl-CoA + NAD+ in the cytosol. 3-hydroxyacyl-CoA dehydrogenase (3-oxotetradecanoyl-CoA) (EC 1.1.1.35), encoded by WP_013220395.1.
- (S)-3-Hydroxytetradecanoyl-CoA + NAD+ -> 3-Oxotetradecanoyl-CoA + H+ + NADH in the cytosol. 3-hydroxyacyl-CoA dehydrogenase (3-oxotetradecanoyl-CoA) (EC 1.1.1.35), encoded by WP_013219207.1 or WP_013220395.1.
- Acetyl-CoA + Tetradecanoyl-CoA (n-C14:0CoA) <-> 3-Oxohexadecanoyl-CoA + CoA in the cytosol. Acetyl-CoA C-acyltransferase (tetradecanoyl-CoA) (r) (EC 2.3.1.9), encoded by WP_013220394.1.
- 3-Oxohexadecanoyl-CoA + H+ + NADH <-> (S)-3-Hydroxyhexadecanoyl-CoA + NAD+ in the cytosol. 3-hydroxyacyl-CoA dehydrogenase (3-oxohexadecanoyl-CoA) (EC 1.1.1.35), encoded by WP_013220395.1.
- (S)-3-Hydroxyhexadecanoyl-CoA + NAD+ -> 3-Oxohexadecanoyl-CoA + H+ + NADH in the cytosol. 3-hydroxyacyl-CoA dehydrogenase (3-oxohexadecanoyl-CoA) (EC 1.1.1.35), encoded by WP_013219207.1 or WP_013220395.1.
- 3-Oxooctadecanoyl-CoA + CoA <-> Acetyl-CoA + Palmitoyl-CoA (n-C16:0CoA) in the cytosol. Acetyl-CoA acyltransferase (hexadecanoyl-CoA), (r), encoded by WP_013220394.1.
- Acetyl-CoA + ATP + Bicarbonate -> ADP + H+ + Malonyl-CoA + Phosphate in the cytosol. Acetyl-CoA carboxylase (EC 6.4.1.2), encoded by WP_013220905.1 and WP_013220906.1 and WP_013220934.1 and WP_013221160.1.
- Acyl carrier protein + Malonyl-CoA <-> CoA + Malonyl-[acyl-carrier protein] in the cytosol. Malonyl-CoA-ACP transacylase (EC 2.3.1.86), encoded by WP_013220462.1 or (WP_013220460.1 and WP_013220462.1).
- Acetoacetyl-ACP + 14 H+ + 4 Malonyl-[acyl-carrier protein] + 10 NADPH -> 4 Acyl carrier protein + 4 CO2 + Dodecanoyl-ACP (n-C12:0ACP) + 5 H2O + 10 NADP+ in the cytosol. Fatty acid biosynthesis (n-C12:0), encoded by (WP_013220354.1 and WP_013220359.1 and WP_013220461.1 and WP_013221192.1) or (WP_013220359.1 and WP_013220459.1 and WP_013220461.1 and WP_013221192.1).
- Acyl carrier protein + Acetyl-CoA <-> Acetyl-ACP + CoA in the cytosol. Acetyl-CoA ACP transacylase (EC 2.3.1.86), encoded by WP_013220354.1 or WP_013220463.1 or (WP_013220460.1 and WP_013220463.1).
- Acetyl-ACP + H+ + Malonyl-[acyl-carrier protein] -> Acyl carrier protein + Acetoacetyl-ACP + CO2 in the cytosol. Beta-ketoacyl-ACP synthase (EC 2.3.1.86), encoded by WP_013220354.1 or WP_013220459.1.
- Acetoacetyl-ACP + 17 H+ + 5 Malonyl-[acyl-carrier protein] + 12 NADPH -> 5 Acyl carrier protein + 5 CO2 + 6 H2O + Myristoyl-ACP (n-C14:0ACP) + 12 NADP+ in the cytosol. Fatty acid biosynthesis (n-C14:0), encoded by (WP_013220354.1 and WP_013220359.1 and WP_013220461.1 and WP_013221192.1) or (WP_013220359.1 and WP_013220459.1 and WP_013220461.1 and WP_013221192.1).
- Acetoacetyl-ACP + 20 H+ + 6 Malonyl-[acyl-carrier protein] + 14 NADPH -> 6 Acyl carrier protein + 6 CO2 + 7 H2O + 14 NADP+ + Palmitoyl-ACP (n-C16:0ACP) in the cytosol. Fatty acid biosynthesis (n-C16:0), encoded by (WP_013220354.1 and WP_013220359.1 and WP_013220461.1 and WP_013221192.1) or (WP_013220359.1 and WP_013220459.1 and WP_013220461.1 and WP_013221192.1).
- Dodecanoyl-ACP (n-C12:0ACP) + 2 H+ + Malonyl-[acyl-carrier protein] + NADPH -> (R)-3-Hydroxytetradecanoyl-[acyl-carrier protein] + Acyl carrier protein + CO2 + NADP+ in the cytosol. 3-hydroxy-myristoyl-ACP synthesis, encoded by (WP_013220354.1 and WP_013220461.1) or (WP_013220459.1 and WP_013220461.1).
- Acetyl-CoA + H+ + Malonyl-[acyl-carrier protein] -> Acetoacetyl-ACP + CO2 + CoA in the cytosol. Beta-ketoacyl-ACP synthase (2) (EC 2.3.1.180), encoded by WP_013220463.1.
- H+ + Malonyl-[acyl-carrier protein] -> Acetyl-ACP + CO2 in the cytosol. Malonyl-ACP decarboxylase (EC 4.1.1.87), encoded by WP_013220354.1.
- 3-Oxododecanoyl-CoA + CoA -> Acetyl-CoA + Decanoyl-CoA (n-C10:0CoA) in the cytosol. Acetyl-CoA C-acyltransferase (decanoyl-CoA) (r) (EC 2.3.1.9), encoded by WP_013220394.1.
- 3-Oxododecanoyl-CoA + H+ + NADH <-> (S)-3-Hydroxydodecanoyl-CoA + NAD+ in the cytosol. 3-hydroxyacyl-CoA dehydrogenase (3-oxododecanoyl-CoA) (EC 1.1.1.35), encoded by WP_013220395.1.
- (S)-3-Hydroxydodecanoyl-CoA + NAD+ -> 3-Oxododecanoyl-CoA + H+ + NADH in the cytosol. 3-hydroxyacyl-CoA dehydrogenase (3-oxododecanoyl-CoA) (EC 1.1.1.35), encoded by WP_013219207.1 or WP_013220395.1.
- 3-Oxooctadecanoyl-CoA + H+ + NADH <-> (S)-3-Hydroxyoctadecanoyl-CoA + NAD+ in the cytosol. 3-hydroxyacyl-CoA dehydrogenase (3-oxooctadecanoyl-CoA), peroxisomal (EC 1.1.1.35), encoded by WP_013220395.1.
- (S)-3-Hydroxyoctadecanoyl-CoA + NAD+ -> 3-Oxooctadecanoyl-CoA + H+ + NADH in the cytosol. 3-hydroxyacyl-CoA dehydrogenase (3-oxooctadecanoyl-CoA) (EC 1.1.1.35), encoded by WP_013219207.1 or WP_013220395.1.

Subsystem: Membrane Lipid Metabolism